EMBL GEMs Micrococcus terreus CGMCC 1 7054: Murein Recycling
Organism: Micrococcus terreus CGMCC 1 7054
6 reactions and 3 genes.
The model file names no subsystems; reactions are grouped by the subsystem or pathway that their identifiers have in BiGG, VMH, KEGG or MetaCyc, so a group may be only a fragment of its pathway.

- H2O + Two disacharide linked murein units, pentapeptide crosslinked tetrapeptide (A2pm->D-ala) (middle of chain) → Two linked disacharide pentapeptide and tetrapeptide murein units (uncrosslinked, middle of chain) in the periplasm. Murein D,D-endopeptidase (murein5px4p) (periplasm), encoded by WP_091698793.1.
- H2O + Three disacharide linked murein units (tetrapeptide crosslinked tetrapeptide (A2pm->D-ala) & tetrapeptide corsslinked tetrapeptide (A2pm->D-ala)) (middle of chain) → Three disacharide linked murein units (tetrapeptide crosslinked tetrapeptide (A2pm->D-ala), one uncrosslinked tetrapaptide) (middle of chain) in the periplasm. Murein D,D-endopeptidase (murein4px4px4p) (periplasm), encoded by WP_091698793.1.
- Three disacharide linked murein units (tetrapeptide crosslinked tetrapeptide (A2pm->D-ala), one uncrosslinked tetrapaptide) (middle of chain) → N-Acetyl-D-glucosamine(anhydrous)N-Acetylmuramyl-tetrapeptide + Two disacharide linked murein units, tetrapeptide corsslinked tetrapeptide (A2pm->D-ala) (middle of chain) in the periplasm. Murein lytic transglycosylase (murein4px4p4p) (periplasm), encoded by WP_091696475.1 or WP_091699516.1.
- N-Acetyl-D-glucosamine(anhydrous)N-Acetylmuramyl-tetrapeptide + H2O → L-alanine-D-glutamate-meso-2,6-diaminoheptanedioate-D-alanine + N-Acetyl-D-glucosamine(anhydrous)N-Acetylmuramic acid in the periplasm. N-Acetyl-D-glucosamine(anhydrous)N-Acetylmuramyl-tetrapeptide amidase (periplasm), no gene assigned.
- H2O + Two disacharide linked murein units, tetrapeptide corsslinked tetrapeptide (A2pm->D-ala) (middle of chain) → Two linked disacharide tetrapeptide murein units (uncrosslinked, middle of chain) in the periplasm. Murein D,D-endopeptidase (murein4px4p) (periplasm), encoded by WP_091698793.1.
- Two linked disacharide tetrapeptide murein units (uncrosslinked, middle of chain) → 2 N-Acetyl-D-glucosamine(anhydrous)N-Acetylmuramyl-tetrapeptide in the periplasm. Murein lytic transglycosylase (murein4p4p) (periplasm), encoded by WP_091696475.1 or WP_091699516.1.

Genes: WP_091698793.1, WP_091696475.1, WP_091699516.1